Organism: Arabidopsis thaliana
Source: MapMan bin assignment (MapMan store resource 532)

Genes assigned to this bin (1):
- ARP2 (actin related protein 2)

MapMan bin: Cytoskeleton organisation > microfilament network > actin polymerisation > Arp2/3 actin polymerization initiation complex > component Arp2
Identifier: 20.2.2.1.1
Parent bin: Cytoskeleton organisation > microfilament network > actin polymerisation > Arp2/3 actin polymerization initiation complex
